Organism: Cryobacterium arcticum PAMC 27867, genome GCF_001679725.1 (Actinomycetota); 8 of 12 orthologous groups of one pathway present.

- AtpA, FoF1-type ATP synthase, alpha subunit (COG0056; EC 7.1.2.2): PA27867_RS04195 (WP_066599031.1, 545 aa)
- AtpD, FoF1-type ATP synthase, beta subunit (COG0055; EC 7.1.2.2): PA27867_RS04205 (WP_066593686.1, 487 aa)
- AtpG, FoF1-type ATP synthase, gamma subunit (COG0224; EC 7.1.2.2): PA27867_RS04200 (WP_066593684.1, 300 aa)
- AtpH, FoF1-type ATP synthase, delta subunit (COG0712; EC 7.1.2.2): PA27867_RS04190 (WP_066593682.1, 265 aa)
- AtpC, FoF1-type ATP synthase, epsilon subunit (COG0355; EC 7.1.2.2): PA27867_RS04210 (WP_066593688.1, 88 aa)
- AtpB, FoF1-type ATP synthase, membrane subunit a (COG0356; EC 7.1.2.2): PA27867_RS04175 (WP_084020674.1, 295 aa)
- AtpF, FoF1-type ATP synthase, membrane subunit b or b' (COG0711; EC 7.1.2.2): PA27867_RS04185 (WP_066593676.1, 189 aa)
- AtpE, FoF1-type ATP synthase, membrane subunit c/Archaeal/vacuolar-type H+-ATPase, subunit K (COG0636; EC 7.1.2.2): PA27867_RS04180 (WP_066593671.1, 77 aa)
Not found in this genome: AtpI (COG3312), AtpZ (COG5336), Atp1 (COG5756), AtpR (COG5757)

Pathway or system: FoF1-type ATP synthase.
